Pathway: Arginine biosynthesis - Deinococcus ficus
KEGG pathway dfc00220
Organism: Deinococcus ficus (Prokaryotes > Bacteria > Deinococcota > Deinococcus)
Projected from a reference pathway through KEGG orthologs, so not all of it need apply to this organism.
Class: Metabolism > Amino acid metabolism

Arginine biosynthesis, ornithine => arginine (module M00844, complete in this genome)
(1) Carbamoyl phosphate + L-Ornithine => L-Citrulline. Carbamoyl phosphate + L-Ornithine <=> Orthophosphate + L-Citrulline (R01398, EC 2.1.3.3). Catalysed by ornithine carbamoyltransferase: DFI_06420.
(2) L-Citrulline + L-Aspartate => N-(L-Arginino)succinate. ATP + L-Citrulline + L-Aspartate <=> AMP + Diphosphate + N-(L-Arginino)succinate (R01954, EC 6.3.4.5). Catalysed by argininosuccinate synthase: DFI_13470.
(3) N-(L-Arginino)succinate => L-Arginine + Fumarate. N-(L-Arginino)succinate <=> Fumarate + L-Arginine (R01086, EC 4.3.2.1). Catalysed by argininosuccinate lyase: DFI_13450, DFI_15310.

Arginine biosynthesis, glutamate => acetylcitrulline => arginine (module M00845, partly present)
(1) L-Glutamate => N-Acetyl-L-glutamate. Acetyl-CoA + L-Glutamate <=> CoA + N-Acetyl-L-glutamate (R00259, EC 2.3.1.1). Catalysed by amino-acid N-acetyltransferase: DFI_13440; glutamate N-acetyltransferase / amino-acid N-acetyltransferase: DFI_07240.
(2) N-Acetyl-L-glutamate => N-Acetyl-L-glutamate 5-phosphate. ATP + N-Acetyl-L-glutamate <=> ADP + N-Acetyl-L-glutamate 5-phosphate (R02649, EC 2.7.2.8). Catalysed by acetylglutamate kinase: DFI_12060.
(3) N-Acetyl-L-glutamate 5-phosphate => N-Acetyl-L-glutamate 5-semialdehyde. N-Acetyl-L-glutamate 5-semialdehyde + Orthophosphate + NADP+ <=> N-Acetyl-L-glutamate 5-phosphate + NADPH + H+ (R03443, EC 1.2.1.38). Catalysed by N-acetyl-gamma-glutamyl-phosphate reductase: DFI_06435.
(4) N-Acetyl-L-glutamate 5-semialdehyde => N-Acetylornithine. Reaction R02283. No gene is listed for this step.
(5) N-Acetylornithine + Carbamoyl phosphate => N-Acetyl-L-citrulline. Reaction R07245. No gene is listed for this step.
(6) N-Acetyl-L-citrulline => L-Citrulline. N-Acetyl-L-citrulline + H2O <=> Acetate + L-Citrulline (R09107, EC 3.5.1.16). Catalysed by acetylornithine deacetylase: DFI_16090.
(7) L-Citrulline + L-Aspartate => N-(L-Arginino)succinate. Reaction R01954 (DFI_13470), as in step 2 of module M00844.
(8) N-(L-Arginino)succinate => L-Arginine + Fumarate. Reaction R01086 (DFI_13450, DFI_15310), as in step 3 of module M00844.

Ornithine biosynthesis, glutamate => ornithine (module M00028, partly present)
(1) L-Glutamate => N-Acetyl-L-glutamate. Reaction R00259 (DFI_13440, DFI_07240), as in step 1 of module M00845.
(2) N-Acetyl-L-glutamate => N-Acetyl-L-glutamate 5-phosphate. Reaction R02649 (DFI_12060), as in step 2 of module M00845.
(3) N-Acetyl-L-glutamate 5-phosphate => N-Acetyl-L-glutamate 5-semialdehyde. Reaction R03443 (DFI_06435), as in step 3 of module M00845.
(4) N-Acetyl-L-glutamate 5-semialdehyde => N-Acetylornithine. Reaction R02283. No gene is listed for this step.
(5) N-Acetylornithine => L-Ornithine. N-Acetylornithine + H2O <=> Acetate + L-Ornithine (R00669, EC 3.5.1.16). Catalysed by acetylornithine deacetylase: DFI_16090. Alternatively: N-Acetylornithine + L-Glutamate <=> L-Ornithine + N-Acetyl-L-glutamate (R02282, EC 2.3.1.35). Catalysed by glutamate N-acetyltransferase / amino-acid N-acetyltransferase: DFI_07240.

Ornithine-ammonia cycle (module M00978, partly present)
(1) Ammonia => L-Glutamine. ATP + L-Glutamate + Ammonia <=> ADP + Orthophosphate + L-Glutamine (R00253, EC 6.3.1.2). Catalysed by glutamine synthetase: DFI_09985, DFI_09990.
(2) L-Glutamine => Carbamoyl phosphate. 2 ATP + L-Glutamine + HCO3- + H2O <=> 2 ADP + Orthophosphate + L-Glutamate + Carbamoyl phosphate (R00575, EC 6.3.5.5). Catalysed by carbamoyl-phosphate synthase large subunit: carB (DFI_00640); carbamoyl-phosphate synthase small subunit: DFI_13430.
(3) Carbamoyl phosphate => L-Citrulline. Reaction R01398 (DFI_06420), as in step 1 of module M00844.
(4) L-Citrulline => N-(L-Arginino)succinate. Reaction R01954 (DFI_13470), as in step 2 of module M00844.
(5) N-(L-Arginino)succinate => L-Arginine. Reaction R01086 (DFI_13450, DFI_15310), as in step 3 of module M00844.
(6) L-Arginine => CO2 + Ammonia. Reaction R13308. No gene is listed for this step.

Ornithine biosynthesis, mediated by LysW, glutamate => ornithine (module M00763, partly present)
(1) L-Glutamate => LysW-L-glutamate. Reaction R10929. No gene is listed for this step.
(2) LysW-L-glutamate => LysW-L-glutamyl 5-phosphate. LysW-L-glutamate + ATP <=> LysW-L-glutamyl 5-phosphate + ADP (R10930, EC 2.7.2.19). Catalysed by [amino group carrier protein]-L-2-aminoadipate/L-glutamate 6-kinase: DFI_07545.
(3) LysW-L-glutamyl 5-phosphate => LysW-L-glutamate 5-semialdehyde. LysW-L-glutamyl 5-phosphate + NADPH + H+ <=> LysW-L-glutamate 5-semialdehyde + NADP+ + Orthophosphate (R10931, EC 1.2.1.106). Catalysed by [amino group carrier protein]-6-phospho-L-2-aminoadipate/5-phospho-L-glutamate reductase: DFI_07605.
(4) LysW-L-glutamate 5-semialdehyde => LysW-L-ornithine. LysW-L-glutamate 5-semialdehyde + L-Glutamate <=> LysW-L-ornithine + 2-Oxoglutarate (R10932, EC 2.6.1.-). Catalysed by [amino-group carrier protein]-gamma-(L-lysyl/L-ornithyl)-L-glutamate aminotransferase: DFI_08425.
(5) LysW-L-ornithine => L-Ornithine. LysW-L-ornithine + H2O <=> L-Ornithine + alpha-Aminoadipate carrier protein LysW (R10933, EC 3.5.1.132). Catalysed by [amino group carrier protein]-lysine/ornithine hydrolase: DFI_03165.

Further reactions
  L-Arginine => L-Ornithine + Urea. L-Arginine + H2O <=> L-Ornithine + Urea (R00551, EC 3.5.3.1). Catalysed by arginase: DFI_01700.
  L-Glutamate <=> Ammonia. L-Glutamate + NAD+ + H2O <=> 2-Oxoglutarate + Ammonia + NADH + H+ (R00243, EC 1.4.1.3). Catalysed by glutamate dehydrogenase (NAD(P)+): DFI_02770, DFI_02775.
  L-Glutamate <=> Ammonia. L-Glutamate + NADP+ + H2O <=> 2-Oxoglutarate + Ammonia + NADPH + H+ (R00248, EC 1.4.1.3). Catalysed by glutamate dehydrogenase (NAD(P)+): DFI_02770, DFI_02775.
  L-Glutamine => Ammonia. L-Glutamine + H2O <=> L-Glutamate + Ammonia (R00256, EC 3.5.1.2, 6.3.5.5). Catalysed by carbamoyl-phosphate synthase large subunit: carB; carbamoyl-phosphate synthase small subunit: DFI_13430; phosphoribosylformylglycinamidine synthase subunit PurQ / glutaminase: DFI_00830.
  2-Oxoglutarate => L-Glutamate. L-Aspartate + 2-Oxoglutarate <=> Oxaloacetate + L-Glutamate (R00355, EC 2.6.1.1). Catalysed by aspartate aminotransferase: DFI_08260.

Other genes on the map
  DFI_07060: lysine biosynthesis protein LysW [K05826]

Modules complete in this genome
  Arginine biosynthesis, ornithine => arginine (M00844)
